Fluorobenzoate degradation - Pantoea vagans C9-1
KEGG pathway pva00364
Organism: Pantoea vagans C9-1 (Prokaryotes > Bacteria > Enterobacteria > Pantoea)
Derived from the reference map by orthology, which does not show that the pathway is active here.
Class: Metabolism > Xenobiotics biodegradation and metabolism

[Reactions]
Bromoxynil => 3,5-Dibromo-4-hydroxybenzamide. Bromoxynil + H2O <=> 3,5-Dibromo-4-hydroxybenzamide (R07780, EC 4.2.1.84). Catalysed by nitrile hydratase subunit alpha: nthA (Pvag_pPag20175); nitrile hydratase subunit beta: nthB (Pvag_pPag20176).
5-Fluoromuconolactone => 2-Maleylacetate. 5-Fluoromuconolactone + H2O <=> 2-Maleylacetate + Hydrofluoric acid (R08120, EC 3.1.1.45). Catalysed by carboxymethylenebutenolidase: dlhH (Pvag_3426).
4-Fluoromuconolactone => 2-Maleylacetate. 4-Fluoromuconolactone + H2O <=> 2-Maleylacetate + Hydrofluoric acid (R08121, EC 3.1.1.45). Catalysed by carboxymethylenebutenolidase: dlhH.
